S-adenosyl-L-methionine biosynthesis in Vibrio fortis

Class: Amino-acid biosynthesis. Proteins placed by automatic annotation (unreviewed entries).

Sub-pathway: S-adenosyl-L-methionine from L-methionine
Step 1 of 1: methionine adenosyltransferase (EC 2.5.1.6). Genes: metK (VFDL14_00840, A0A066UZQ8)
  L-methionine + ATP + H2O = S-adenosyl-L-methionine + phosphate + diphosphate [RHEA:21080]
